Pathway: Glyoxylate and dicarboxylate metabolism - Protobothrops mucrosquamatus (Taiwan habu)
KEGG pathway pmur00630
Organism: Protobothrops mucrosquamatus (Taiwan habu) (Eukaryotes > Animals > Reptiles > Squamata)
Derived from the reference map by orthology, which does not show that the pathway is active here.
Class: Metabolism > Carbohydrate metabolism

## Propanoyl-CoA metabolism, propanoyl-CoA => succinyl-CoA (module M00741, complete in this genome)
(1) Propanoyl-CoA => (S)-Methylmalonyl-CoA. ATP + Propanoyl-CoA + HCO3- <=> ADP + Orthophosphate + (S)-Methylmalonyl-CoA (R01859, EC 6.4.1.3). Catalysed by propionyl-CoA carboxylase alpha subunit: PCCA (107298587); propionyl-CoA carboxylase beta subunit: PCCB (107285889).
(2) (S)-Methylmalonyl-CoA => (R)-Methylmalonyl-CoA. (R)-Methylmalonyl-CoA <=> (S)-Methylmalonyl-CoA (R02765, EC 5.1.99.1). Catalysed by methylmalonyl-CoA/ethylmalonyl-CoA epimerase: MCEE (107283162).
(3) (R)-Methylmalonyl-CoA <=> Succinyl-CoA (R00833, EC 5.4.99.2). Catalysed by methylmalonyl-CoA mutase: MMUT (107291680).

## Photorespiration (module M00532, partly present)
(1) D-Ribulose 1,5-bisphosphate => 2-Phosphoglycolate + 3-Phospho-D-glycerate. Reaction R03140. No gene is listed for this step.
(2) 2-Phosphoglycolate => Glycolate. 2-Phosphoglycolate + H2O <=> Glycolate + Orthophosphate (R01334, EC 3.1.3.18). Catalysed by phosphoglycolate phosphatase: PGP (107297963), 107301032.
(3) Glycolate + Oxygen <=> Glyoxylate + Hydrogen peroxide (R00475, EC 1.1.3.15). Catalysed by (S)-2-hydroxy-acid oxidase: HAO1 (107285361), HAO2 (107285787).
(4) Hydrogen peroxide => Oxygen. 2 Hydrogen peroxide <=> Oxygen + 2 H2O (R00009, EC 1.11.1.6). Catalysed by catalase: CAT (107289608), 107289609.
(5) From the product of step 3: Glyoxylate + L-Glutamate => 2-Oxoglutarate + Glycine. Glycine + 2-Oxoglutarate <=> Glyoxylate + L-Glutamate (R00372, EC 2.6.1.44). Catalysed by alanine-glyoxylate transaminase / (R)-3-amino-2-methylpropionate-pyruvate transaminase: AGXT2 (107296961), 107299675; alanine-glyoxylate transaminase / serine-glyoxylate transaminase / serine-pyruvate transaminase: AGXT (107285526).
* Alternative to step 5: Glyoxylate => Glycine. L-Alanine + Glyoxylate <=> Pyruvate + Glycine (R00369, EC 2.6.1.44). Catalysed by alanine-glyoxylate transaminase / (R)-3-amino-2-methylpropionate-pyruvate transaminase: AGXT2, 107299675; alanine-glyoxylate transaminase / serine-glyoxylate transaminase / serine-pyruvate transaminase: AGXT.
(6) Glycine => L-Serine. 5,10-Methylenetetrahydrofolate + Glycine + H2O <=> Tetrahydrofolate + L-Serine (R00945, EC 2.1.2.1). Catalysed by glycine hydroxymethyltransferase: 107289152, SHMT2 (107291004).
(7) L-Serine + Glyoxylate <=> Hydroxypyruvate + Glycine (R00588, EC 2.6.1.45). Catalysed by alanine-glyoxylate transaminase / serine-glyoxylate transaminase / serine-pyruvate transaminase: AGXT.
(8) Hydroxypyruvate => D-Glycerate. D-Glycerate + NAD+ <=> Hydroxypyruvate + NADH + H+ (R01388, EC 1.1.1.81). Catalysed by glyoxylate/hydroxypyruvate reductase: GRHPR (107291253). Alternatively: D-Glycerate + NADP+ <=> Hydroxypyruvate + NADPH + H+ (R01392, EC 1.1.1.79, 1.1.1.81). Catalysed by glyoxylate/hydroxypyruvate reductase: GRHPR.
(9) D-Glycerate => 3-Phospho-D-glycerate. Reaction R01514. No gene is listed for this step.
(10) From the product of step 7: Glycine => Ammonia. Glycine + Tetrahydrofolate + NAD+ <=> 5,10-Methylenetetrahydrofolate + Ammonia + CO2 + NADH + H+ (R01221, EC 1.4.1.27). Catalysed by glycine cleavage system P protein (glycine dehydrogenase): GLDC (107299109); dihydrolipoyl dehydrogenase: DLD (107299560); glycine cleavage system T protein (aminomethyltransferase): AMT (107288677); glycine cleavage system H protein: GCSH (107292605).

## Glyoxylate cycle (module M00012, partly present)
(1) Acetyl-CoA + Oxaloacetate <=> Citrate. Citrate + CoA <=> Acetyl-CoA + H2O + Oxaloacetate (R00351, EC 2.3.3.1). Catalysed by citrate synthase: CS (107300526).
(2) Citrate <=> cis-Aconitate. Citrate <=> cis-Aconitate + H2O (R01325, EC 4.2.1.3). Catalysed by aconitate hydratase: ACO2 (107285421), ACO1 (107296929).
(3) cis-Aconitate <=> Isocitrate. Isocitrate <=> cis-Aconitate + H2O (R01900, EC 4.2.1.3). Catalysed by aconitate hydratase: ACO2, ACO1.
(4) Isocitrate => Glyoxylate. Reaction R00479. No gene is listed for this step.
(5) Acetyl-CoA + Glyoxylate => (S)-Malate. Reaction R00472 or R00473 then R10612. No gene is listed for this step.
(6) (S)-Malate <=> Oxaloacetate. (S)-Malate + NAD+ <=> Oxaloacetate + NADH + H+ (R00342, EC 1.1.1.37). Catalysed by malate dehydrogenase: MDH1 (107284309); malate dehydrogenase: MDH2 (107290031).

## Further reactions
* Acetyl-CoA => Acetoacetyl-CoA. 2 Acetyl-CoA <=> CoA + Acetoacetyl-CoA (R00238, EC 2.3.1.9). Catalysed by acetyl-CoA C-acetyltransferase: ACAT1 (107284898), 107300358.
* (2S)-Ethylmalonyl-CoA <=> (2R)-Ethylmalonyl-CoA (R09979, EC 5.1.99.1). Catalysed by methylmalonyl-CoA/ethylmalonyl-CoA epimerase: MCEE.
* Glycolate <=> Glyoxylate. Glycolate + NADP+ <=> Glyoxylate + NADPH + H+ (R00465, EC 1.1.1.79). Catalysed by glyoxylate/hydroxypyruvate reductase: GRHPR.
* L-Glutamate => L-Glutamine. ATP + L-Glutamate + Ammonia <=> ADP + Orthophosphate + L-Glutamine (R00253, EC 6.3.1.2). Catalysed by glutamine synthetase: GLUL (107284992), 107300203.
* Hydroxypyruvate <=> 2-Hydroxy-3-oxopropanoate (R01394, EC 5.3.1.22). Catalysed by hydroxypyruvate isomerase: HYI (107283448).
* D-Glycerate => 2-Phospho-D-glycerate. D-Glycerate + ATP <=> 2-Phospho-D-glycerate + ADP (R08572, EC 2.7.1.165). Catalysed by glycerate 2-kinase: GLYCTK (107294767).
* Acetate => Acetyl-CoA. ATP + Acetate + CoA <=> AMP + Diphosphate + Acetyl-CoA (R00235, EC 6.2.1.1). Catalysed by acetyl-CoA synthetase: ACSS1 (107284049), ACSS2 (107285579), 107290494.
* 4-Hydroxy-2-oxoglutarate <=> Pyruvate + Glyoxylate (R00470, EC 4.1.3.16). Catalysed by 4-hydroxy-2-oxoglutarate aldolase: HOGA1 (107295219).

## Modules complete in this genome
* Propanoyl-CoA metabolism, propanoyl-CoA => succinyl-CoA (M00741)
* Glycine cleavage system (M00621)
